# Protein translocation > chloroplast > thylakoid membrane SRP insertion system > SRP receptor protein (cpFtsY)

Organism: Chlamydomonas reinhardtii
Source: MapMan bin assignment (PLAZA 5.0)

Genes assigned to this bin (1):
- CHLRE_05g241450v5 (uncharacterized protein)

Identifier: 23.1.7.4
Parent bin: Protein translocation > chloroplast > thylakoid membrane SRP insertion system
